# MDP0000399495 targets

Organism: Malus domestica
Source: PlantRegMap
Method: promoter scan with the factor's binding motif, no further support

Genes with the motif in their promoter (520):
MDP0000614098, MDP0000789340, MDP0000230078, MDP0000710097, MDP0000190247, MDP0000706043, MDP0000290504, MDP0000461691, MDP0000927265, MDP0000223423, MDP0000128123, MDP0000282003, MDP0000455079, MDP0000234528, MDP0000140143, MDP0000522860, MDP0000225698, MDP0000167299, MDP0000373134, MDP0000682799, MDP0000262701, MDP0000148485, MDP0000168547, MDP0000256726, MDP0000377232,
MDP0000185659, MDP0000292892, MDP0000516935, MDP0000917574, MDP0000740648, MDP0000578218, MDP0000168477, MDP0000704835, MDP0000497339, MDP0000345985, MDP0000901900, MDP0000276770, MDP0000600356, MDP0000616920, MDP0000258953, MDP0000293776, MDP0000149405, MDP0000119604, MDP0000283654, MDP0000120425, MDP0000204616, MDP0000614622, MDP0000291588, MDP0000184663, MDP0000271035,
MDP0000142679, MDP0000262518, MDP0000158790, MDP0000212924, MDP0000181535, MDP0000617887, MDP0000497581, MDP0000536398, MDP0000285998, MDP0000685116, MDP0000239108, MDP0000363695, MDP0000712620, MDP0000150136, MDP0000399704, MDP0000287287, MDP0000252070, MDP0000270204, MDP0000322755, MDP0000867035, MDP0000189736, MDP0000132036, MDP0000320408, MDP0000590330, MDP0000265468,
MDP0000234251, MDP0000764742, MDP0000468217, MDP0000609470, MDP0000192039, MDP0000525928, MDP0000231477, MDP0000478243, MDP0000321316, MDP0000275180, MDP0000185424, MDP0000625754, MDP0000358345, MDP0000181608, MDP0000210334, MDP0000171847, MDP0000713220, MDP0000127503, MDP0000231796, MDP0000951568, MDP0000184957, MDP0000501923, MDP0000252048, MDP0000259643, MDP0000242079,
MDP0000298200, MDP0000162598, MDP0000243161, MDP0000924393, MDP0000162266, MDP0000222416, MDP0000580570, MDP0000597279, MDP0000201796, MDP0000541640, MDP0000125390, MDP0000616079, MDP0000308536, MDP0000230664, MDP0000123085, MDP0000350949, MDP0000261821, MDP0000232713, MDP0000278963, MDP0000233490, MDP0000120172, MDP0000195451, MDP0000290291, MDP0000225547, MDP0000243587,
MDP0000176412, MDP0000227189, MDP0000314043, MDP0000470263, MDP0000686503, MDP0000226841, MDP0000277868, MDP0000120623, MDP0000299379, MDP0000166828, MDP0000793302, MDP0000365812, MDP0000150990, MDP0000269687, MDP0000455477, MDP0000349573, MDP0000136129, MDP0000175995, MDP0000145734, MDP0000807458, MDP0000253666, MDP0000676985, MDP0000313605, MDP0000851695, MDP0000213392,
MDP0000263830, MDP0000401049, MDP0000123488, MDP0000576908, MDP0000696952, MDP0000361596, MDP0000490217, MDP0000301135, MDP0000183257, MDP0000185841, MDP0000668129, MDP0000236361, MDP0000848538, MDP0000205592, MDP0000286762, MDP0000177928, MDP0000383315, MDP0000129804, MDP0000295817, MDP0000295439, MDP0000255506, MDP0000402183, MDP0000151207, MDP0000322473, MDP0000672573,
MDP0000309512, MDP0000324381, MDP0000273555, MDP0000275550, MDP0000254851, MDP0000693582, MDP0000789845, MDP0000276812, MDP0000049514, MDP0000196401, MDP0000147478, MDP0000420727, MDP0000506415, MDP0000301376, MDP0000541805, MDP0000239407, MDP0000692464, MDP0000306559, MDP0000187830, MDP0000215167, MDP0000558661, MDP0000161380, MDP0000159130, MDP0000180972, MDP0000219907,
MDP0000127750, MDP0000266815, MDP0000479436, MDP0000560596, MDP0000130002, MDP0000208120, MDP0000795322, MDP0000811791, MDP0000125254, MDP0000203256, MDP0000445131, MDP0000943446, MDP0000268731, MDP0000296712, MDP0000797220, MDP0000264834, MDP0000795160, MDP0000298216, MDP0000187121, MDP0000150310, MDP0000359620, MDP0000282828, MDP0000280005, MDP0000187655, MDP0000195450,
MDP0000189047, MDP0000571638, MDP0000193734, MDP0000185978, MDP0000202726, MDP0000455984, MDP0000258531, MDP0000274163, MDP0000353965, MDP0000756205, MDP0000203499, MDP0000149345, MDP0000129970, MDP0000932789, MDP0000201979, MDP0000219451, MDP0000270349, MDP0000285495, MDP0000868028, MDP0000903338, MDP0000313133, MDP0000427707, MDP0000138855, MDP0000252463, MDP0000599857,
MDP0000715817, MDP0000270293, MDP0000317599, MDP0000132583, MDP0000661779, MDP0000271173, MDP0000234500, MDP0000585392, MDP0000358462, MDP0000234595, MDP0000313836, MDP0000165044, MDP0000218271, MDP0000262620, MDP0000729522, MDP0000454047, MDP0000175650, MDP0000144203, MDP0000256240, MDP0000398831, MDP0000155220, MDP0000222803, MDP0000277675, MDP0000527580, MDP0000313704,
MDP0000179206, MDP0000245312, MDP0000251627, MDP0000246894, MDP0000152047, MDP0000232020, MDP0000361550, MDP0000315424, MDP0000240246, MDP0000253264, MDP0000715815, MDP0000817651, MDP0000313727, MDP0000482160, MDP0000215637, MDP0000262060, MDP0000613872, MDP0000352234, MDP0000310430, MDP0000329150, MDP0000255694, MDP0000259250, MDP0000165448, MDP0000211254, MDP0000283213,
MDP0000354047, MDP0000135529, MDP0000296155, MDP0000148514, MDP0000232058, MDP0000578316, MDP0000361657, MDP0000945608, MDP0000535686, MDP0000335059, MDP0000217509, MDP0000307569, MDP0000293246, MDP0000179074, MDP0000321538, MDP0000620459, MDP0000443527, MDP0000169555, MDP0000217406, MDP0000186525, MDP0000203780, MDP0000641730, MDP0000145045, MDP0000940317, MDP0000220526,
MDP0000199036, MDP0000177425, MDP0000167620, MDP0000358789, MDP0000141881, MDP0000280505, MDP0000207774, MDP0000151273, MDP0000152668, MDP0000323106, MDP0000166125, MDP0000347092, MDP0000094857, MDP0000505331, MDP0000177068, MDP0000241976, MDP0000228595, MDP0000431522, MDP0000138879, MDP0000251701, MDP0000238683, MDP0000454719, MDP0000774756, MDP0000644111, MDP0000207147,
MDP0000615202, MDP0000168307, MDP0000286431, MDP0000248806, MDP0000603471, MDP0000158980, MDP0000321850, MDP0000132504, MDP0000187858, MDP0000226759, MDP0000278749, MDP0000161842, MDP0000132202, MDP0000158436, MDP0000213481, MDP0000337164, MDP0000252296, MDP0000153183, MDP0000145906, MDP0000451038, MDP0000190231, MDP0000265292, MDP0000870778, MDP0000319799, MDP0000219102,
MDP0000484325, MDP0000215191, MDP0000762524, MDP0000264158, MDP0000184407, MDP0000276319, MDP0000046192, MDP0000487399, MDP0000168994, MDP0000278359, MDP0000565128, MDP0000463758, MDP0000235270, MDP0000229348, MDP0000337162, MDP0000694890, MDP0000818363, MDP0000396605, MDP0000295796, MDP0000271360, MDP0000591083, MDP0000203964, MDP0000203904, MDP0000138452, MDP0000199828,
MDP0000742436, MDP0000237113, MDP0000186381, MDP0000192205, MDP0000127033, MDP0000706697, MDP0000212716, MDP0000288192, MDP0000175433, MDP0000392201, MDP0000301516, MDP0000269324, MDP0000399295, MDP0000650707, MDP0000121754, MDP0000121764, MDP0000187034, MDP0000124107, MDP0000237742, MDP0000543726, MDP0000257892, MDP0000202690, MDP0000292802, MDP0000133239, MDP0000412925,
MDP0000232962, MDP0000264186, MDP0000250245, MDP0000234081, MDP0000848732, MDP0000156100, MDP0000809934, MDP0000144150, MDP0000638224, MDP0000169235, MDP0000265846, MDP0000275997, MDP0000123668, MDP0000818967, MDP0000190132, MDP0000208161, MDP0000161691, MDP0000431807, MDP0000226112, MDP0000726747, MDP0000160454, MDP0000698892, MDP0000599805, MDP0000224114, MDP0000251882,
MDP0000536759, MDP0000320276, MDP0000288311, MDP0000261805, MDP0000486790, MDP0000235065, MDP0000149850, MDP0000153394, MDP0000217184, MDP0000519159, MDP0000906834, MDP0000186140, MDP0000171364, MDP0000225463, MDP0000196645, MDP0000541235, MDP0000474628, MDP0000460898, MDP0000337160, MDP0000141448, MDP0000535685, MDP0000174513, MDP0000320438, MDP0000262452, MDP0000159129,
MDP0000139073, MDP0000125554, MDP0000302716, MDP0000143163, MDP0000661533, MDP0000888053, MDP0000201006, MDP0000034109, MDP0000293156, MDP0000392154, MDP0000366725, MDP0000127848, MDP0000301263, MDP0000270106, MDP0000251447, MDP0000308165, MDP0000221376, MDP0000727241, MDP0000410417, MDP0000474481, MDP0000152290, MDP0000703834, MDP0000152817, MDP0000185595, MDP0000149943,
MDP0000297073, MDP0000246810, MDP0000269242, MDP0000185594, MDP0000615281, MDP0000313138, MDP0000488101, MDP0000135877, MDP0000722208, MDP0000154475, MDP0000195759, MDP0000293456, MDP0000258414, MDP0000300820, MDP0000176743, MDP0000244658, MDP0000754101, MDP0000142419, MDP0000698835, MDP0000249387
